O-Antigen nucleotide sugar biosynthesis - Methylomonas denitrificans
KEGG pathway mdn00541
Organism: Methylomonas denitrificans (Prokaryotes > Bacteria > other Gammaproteobacteria > Methylomonas)
Genes are placed on KEGG's reference pathway by orthology. The organism may not use every step.
Class: Metabolism > Glycan biosynthesis and metabolism

ADP-LDmanHep biosynthesis, sedoheptulose-7P => ADP-LDmanHep (module M00064, complete in this genome)
1) Sedoheptulose 7-phosphate <=> D-glycero-beta-D-manno-Heptose 7-phosphate (R05645, EC 5.3.1.28). Catalysed by D-sedoheptulose 7-phosphate isomerase: JT25_010430, JT25_014895.
2) D-glycero-beta-D-manno-Heptose 7-phosphate => D-glycero-beta-D-manno-Heptose 1,7-bisphosphate. ATP + D-glycero-beta-D-manno-Heptose 7-phosphate <=> ADP + D-glycero-beta-D-manno-Heptose 1,7-bisphosphate (R05646, EC 2.7.1.167). Catalysed by D-beta-D-heptose 7-phosphate kinase / D-beta-D-heptose 1-phosphate adenosyltransferase: JT25_010795.
3) D-glycero-beta-D-manno-Heptose 1,7-bisphosphate => D-glycero-beta-D-manno-Heptose 1-phosphate. D-glycero-beta-D-manno-Heptose 1,7-bisphosphate + H2O <=> D-glycero-beta-D-manno-Heptose 1-phosphate + Orthophosphate (R05647, EC 3.1.3.82). Catalysed by D-glycero-D-manno-heptose 1,7-bisphosphate phosphatase: JT25_010130.
4) D-glycero-beta-D-manno-Heptose 1-phosphate => ADP-D-glycero-beta-D-manno-heptose. ATP + D-glycero-beta-D-manno-Heptose 1-phosphate <=> Diphosphate + ADP-D-glycero-beta-D-manno-heptose (R05644, EC 2.7.7.70). Catalysed by D-beta-D-heptose 7-phosphate kinase / D-beta-D-heptose 1-phosphate adenosyltransferase: JT25_010795.
5) ADP-D-glycero-beta-D-manno-heptose <=> ADP-L-glycero-beta-D-manno-heptose (R05176, EC 5.1.3.20). Catalysed by ADP-L-glycero-D-manno-heptose 6-epimerase: JT25_017200.

CMP-KDO biosynthesis, ribulose-5P => CMP-KDO (module M00063, complete in this genome)
1) D-Ribulose 5-phosphate <=> D-Arabinose 5-phosphate. D-Arabinose 5-phosphate <=> D-Ribulose 5-phosphate (R01530, EC 5.3.1.13). Catalysed by arabinose-5-phosphate isomerase: JT25_007235.
2) D-Arabinose 5-phosphate => 3-Deoxy-D-manno-octulosonate 8-phosphate. 3-Deoxy-D-manno-octulosonate 8-phosphate + Orthophosphate <=> Phosphoenolpyruvate + D-Arabinose 5-phosphate + H2O (R03254, EC 2.5.1.55). Catalysed by 2-dehydro-3-deoxyphosphooctonate aldolase (KDO 8-P synthase): JT25_015895.
3) 3-Deoxy-D-manno-octulosonate 8-phosphate => 3-Deoxy-D-manno-octulosonate. 3-Deoxy-D-manno-octulosonate 8-phosphate + H2O <=> 3-Deoxy-D-manno-octulosonate + Orthophosphate (R03350, EC 3.1.3.45). Catalysed by 3-deoxy-D-manno-octulosonate 8-phosphate phosphatase (KDO 8-P phosphatase): JT25_007230.
4) 3-Deoxy-D-manno-octulosonate => CMP-3-deoxy-D-manno-octulosonate. CTP + 3-Deoxy-D-manno-octulosonate <=> Diphosphate + CMP-3-deoxy-D-manno-octulosonate (R03351, EC 2.7.7.38). Catalysed by 3-deoxy-manno-octulosonate cytidylyltransferase (CMP-KDO synthetase): JT25_022245.

dTDP-L-Rha biosynthesis, Glc-1P => dTDP-L-Rha (module M00793, complete in this genome)
1) D-Glucose 1-phosphate => dTDP-glucose. dTTP + D-Glucose 1-phosphate <=> Diphosphate + dTDP-glucose (R02328, EC 2.7.7.24). Catalysed by glucose-1-phosphate thymidylyltransferase: JT25_001230.
2) dTDP-glucose => dTDP-4-oxo-6-deoxy-D-glucose. dTDP-glucose <=> dTDP-4-oxo-6-deoxy-D-glucose + H2O (R06513, EC 4.2.1.46). Catalysed by dTDP-glucose 4,6-dehydratase: JT25_001240.
3) dTDP-4-oxo-6-deoxy-D-glucose <=> dTDP-4-dehydro-beta-L-rhamnose (R06514, EC 5.1.3.13). Catalysed by dTDP-4-dehydrorhamnose 3,5-epimerase: JT25_001225.
4) dTDP-4-dehydro-beta-L-rhamnose => dTDP-L-rhamnose. dTDP-L-rhamnose + NADP+ <=> dTDP-4-dehydro-beta-L-rhamnose + NADPH + H+ (R02777, EC 1.1.1.133). Catalysed by dTDP-4-dehydrorhamnose reductase: JT25_001220, JT25_001235.

GDP-L-Fuc biosynthesis, GDP-Man => GDP-L-Fuc (module M01016, complete in this genome)
1) GDP-mannose => GDP-4-dehydro-6-deoxy-D-mannose. GDP-mannose <=> GDP-4-dehydro-6-deoxy-D-mannose + H2O (R00888, EC 4.2.1.47). Catalysed by GDPmannose 4,6-dehydratase: JT25_004090.
2) GDP-4-dehydro-6-deoxy-D-mannose => GDP-L-fucose. GDP-L-fucose + NADP+ <=> GDP-4-dehydro-6-deoxy-D-mannose + NADPH + H+ (R05692, EC 1.1.1.271). Catalysed by GDP-L-fucose synthase: JT25_004085.

CDP-Abe biosynthesis, Glc-1P => CDP-Abe (module M01030, partly present)
1) D-Glucose 1-phosphate <=> CDP-glucose. CTP + D-Glucose 1-phosphate <=> Diphosphate + CDP-glucose (R00956, EC 2.7.7.33). Catalysed by glucose-1-phosphate cytidylyltransferase: JT25_001100.
2) CDP-glucose => CDP-4-dehydro-6-deoxy-D-glucose. CDP-glucose <=> CDP-4-dehydro-6-deoxy-D-glucose + H2O (R02426, EC 4.2.1.45). Catalysed by CDP-glucose 4,6-dehydratase: JT25_001095.
3) CDP-4-dehydro-6-deoxy-D-glucose => CDP-4-dehydro-3,6-dideoxy-D-glucose. CDP-4-dehydro-3,6-dideoxy-D-glucose + NAD+ + H2O <=> CDP-4-dehydro-6-deoxy-D-glucose + NADH + H+ (R03391, EC 1.17.1.1). Catalysed by CDP-4-dehydro-6-deoxyglucose reductase, E1: JT25_001090. Alternatively: CDP-4-dehydro-3,6-dideoxy-D-glucose + NADP+ + H2O <=> CDP-4-dehydro-6-deoxy-D-glucose + NADPH + H+ (R03392, EC 1.17.1.1). Catalysed by CDP-4-dehydro-6-deoxyglucose reductase, E1: JT25_001090.
4) CDP-4-dehydro-3,6-dideoxy-D-glucose => CDP-abequose. Reaction R08711. No gene is listed for this step.

UDP-L-FucNAc biosynthesis, UDP-GlcNAc => UDP-L-FucNAc (module M00923, partly present)
1) UDP-N-acetyl-alpha-D-glucosamine => UDP-2-acetamido-2,6-dideoxy-beta-L-arabino-hexos-4-ulose. UDP-N-acetyl-alpha-D-glucosamine <=> UDP-2-acetamido-2,6-dideoxy-beta-L-arabino-hexos-4-ulose + H2O (R09697, EC 4.2.1.115). Catalysed by UDP-N-acetylglucosamine 4,6-dehydratase: JT25_001215.
2) UDP-2-acetamido-2,6-dideoxy-beta-L-arabino-hexos-4-ulose => UDP-2-acetamido-2,6-dideoxy-beta-L-lyxo-4-hexulose. Reaction R12553. No gene is listed for this step.
3) UDP-2-acetamido-2,6-dideoxy-beta-L-lyxo-4-hexulose => UDP-2-acetamido-2,6-dideoxy-beta-L-talose. Reaction R12552. No gene is listed for this step.
4) UDP-2-acetamido-2,6-dideoxy-beta-L-talose <=> UDP-N-acetyl-beta-L-fucosamine (R10676, EC 5.1.3.28). Catalysed by UDP-N-acetyl-L-fucosamine synthase: JT25_001210.

GDP-DDmanHep biosynthesis, sedoheptulose-7P => GDP-DDmanHep (module M01028, partly present)
1) Sedoheptulose 7-phosphate <=> D-glycero-alpha-D-manno-Heptose 7-phosphate (R09769, EC 5.3.1.28). Catalysed by D-sedoheptulose 7-phosphate isomerase: JT25_010430, JT25_014895.
2) D-glycero-alpha-D-manno-Heptose 7-phosphate => D-glycero-alpha-D-manno-Heptose 1,7-bisphosphate. Reaction R09770. No gene is listed for this step.
3) D-glycero-alpha-D-manno-Heptose 1,7-bisphosphate => D-glycero-alpha-D-manno-Heptose 1-phosphate. D-glycero-alpha-D-manno-Heptose 1,7-bisphosphate + H2O <=> D-glycero-alpha-D-manno-Heptose 1-phosphate + Orthophosphate (R09771, EC 3.1.3.83). Catalysed by D-glycero-D-manno-heptose 1,7-bisphosphate phosphatase: JT25_010130.
4) D-glycero-alpha-D-manno-Heptose 1-phosphate => GDP-D-glycero-alpha-D-manno-heptose. Reaction R09772. No gene is listed for this step.

UDP-GalNAcA biosynthesis, UDP-GlcNAc => UDP-GalNAcA (module M01036, partly present)
1) UDP-N-acetyl-alpha-D-glucosamine => UDP-N-acetyl-2-amino-2-deoxy-D-glucuronate. UDP-N-acetyl-alpha-D-glucosamine + 2 NAD+ + H2O <=> UDP-N-acetyl-2-amino-2-deoxy-D-glucuronate + 2 NADH + 2 H+ (R00421, EC 1.1.1.136). Catalysed by UDP-N-acetyl-D-glucosamine/UDP-N-acetyl-D-galactosamine dehydrogenase: JT25_017410.
2) UDP-N-acetyl-2-amino-2-deoxy-D-glucuronate <=> UDP-N-acetyl-D-galactosaminuronic acid. Reaction R08706. No gene is listed for this step.
3) From the substrate of step 1: UDP-N-acetyl-alpha-D-glucosamine => UDP-N-acetyl-D-galactosamine. Reaction R00418. No gene is listed for this step.
4) UDP-N-acetyl-D-galactosamine => UDP-N-acetyl-D-galactosaminuronic acid. UDP-N-acetyl-D-galactosamine + 2 NAD+ + H2O <=> UDP-N-acetyl-D-galactosaminuronic acid + 2 NADH + 2 H+ (R06894, EC 1.1.1.-). Catalysed by UDP-N-acetyl-D-glucosamine/UDP-N-acetyl-D-galactosamine dehydrogenase: JT25_017410.

Further reactions
* UDP-glucose => UDP-glucuronate. UDP-glucose + H2O + 2 NAD+ <=> UDP-glucuronate + 2 NADH + 2 H+ (R00286, EC 1.1.1.22). Catalysed by UDPglucose 6-dehydrogenase: JT25_009720.
* UDP-N-acetyl-alpha-D-glucosamine <=> UDP-N-acetyl-D-mannosamine (R00420, EC 5.1.3.14). Catalysed by UDP-N-acetylglucosamine 2-epimerase (non-hydrolysing): JT25_005175.
* D-Mannose 1-phosphate <=> GDP-mannose. GTP + D-Mannose 1-phosphate <=> Diphosphate + GDP-mannose (R00885, EC 2.7.7.13). Catalysed by mannose-1-phosphate guanylyltransferase / mannose-6-phosphate isomerase: cpsB (JT25_018135).
* N-Acetyl-alpha-D-glucosamine 1-phosphate => UDP-N-acetyl-alpha-D-glucosamine. UTP + N-Acetyl-alpha-D-glucosamine 1-phosphate <=> Diphosphate + UDP-N-acetyl-alpha-D-glucosamine (R00416, EC 2.7.7.23). Catalysed by bifunctional UDP-N-acetylglucosamine pyrophosphorylase / glucosamine-1-phosphate N-acetyltransferase: glmU (JT25_011045).

Modules complete in this genome
* CMP-KDO biosynthesis, ribulose-5P => CMP-KDO (M00063)
* ADP-LDmanHep biosynthesis, sedoheptulose-7P => ADP-LDmanHep (M00064)
* dTDP-L-Rha biosynthesis, Glc-1P => dTDP-L-Rha (M00793)
* GDP-L-Fuc biosynthesis, GDP-Man => GDP-L-Fuc (M01016)
